A KEGG organism pathway
Organism: Crenobacter cavernae (Prokaryotes > Bacteria > Betaproteobacteria > Crenobacter)
Derived from the reference map by orthology, which does not show that the pathway is active here.

Reactions
* L-Arginine <=> D-Arginine (R00567, EC 5.1.1.10). Catalysed by amino-acid racemase: DWG20_00505; amino-acid racemase: DWG20_03905.
* L-Alanine <=> D-Alanine (R00401, EC 5.1.1.1). Catalysed by alanine racemase: alr (DWG20_15610), alr (DWG20_02430).
* D-Alanine => D-Alanyl-D-alanine. ATP + 2 D-Alanine <=> ADP + Orthophosphate + D-Alanyl-D-alanine (R01150, EC 6.3.2.4). Catalysed by D-alanine-D-alanine ligase: DWG20_04470.
* L-Glutamine <=> D-Glutamine (R00579, EC 5.1.1.10). Catalysed by amino-acid racemase: DWG20_00505; amino-acid racemase: DWG20_03905.
* D-Glutamate => UDP-N-acetylmuramoyl-L-alanyl-D-glutamate. ATP + UDP-N-acetylmuramoyl-L-alanine + D-Glutamate <=> ADP + Orthophosphate + UDP-N-acetylmuramoyl-L-alanyl-D-glutamate (R02783, EC 6.3.2.9). Catalysed by UDP-N-acetylmuramoylalanine--D-glutamate ligase: DWG20_04490.
* L-Glutamate <=> D-Glutamate (R00260, EC 5.1.1.3). Catalysed by glutamate racemase: DWG20_02515.
* L-Serine <=> D-Serine (R00589, EC 5.1.1.10). Catalysed by amino-acid racemase: DWG20_00505; amino-acid racemase: DWG20_03905.
* D-Serine <=> Pyruvate. D-Serine <=> Pyruvate + Ammonia (R00221, EC 4.3.1.18). Catalysed by D-serine dehydratase: DWG20_09745.
* L-Ornithine <=> D-Ornithine (R00672, EC 5.1.1.10). Catalysed by amino-acid racemase: DWG20_00505; amino-acid racemase: DWG20_03905.
* D-Phenylalanine => Phenylpyruvate. D-Phenylalanine + H2O + Quinone <=> Phenylpyruvate + Ammonia + Hydroquinone (R01374, EC 1.4.5.1). Catalysed by D-amino-acid dehydrogenase: DWG20_15605, DWG20_15750, DWG20_08330.
* L-Cysteine <=> D-Cysteine (R00903, EC 5.1.1.10). Catalysed by amino-acid racemase: DWG20_00505; amino-acid racemase: DWG20_03905.
* LL-2,6-Diaminoheptanedioate <=> meso-2,6-Diaminoheptanedioate (R02735, EC 5.1.1.7). Catalysed by diaminopimelate epimerase: DWG20_13180.
* meso-2,6-Diaminoheptanedioate => L-Lysine. meso-2,6-Diaminoheptanedioate <=> L-Lysine + CO2 (R00451, EC 4.1.1.20). Catalysed by diaminopimelate decarboxylase: lysA (DWG20_05425).
* L-Lysine <=> D-Lysine (R00460, EC 5.1.1.10). Catalysed by amino-acid racemase: DWG20_00505; amino-acid racemase: DWG20_03905.

This pathway is D-Amino acid metabolism - Crenobacter cavernae.
KEGG pathway ccah00470
Class: Metabolism > Metabolism of other amino acids
